Lipid metabolism > fatty acid biosynthesis > plastidial fatty acid synthase (ptFAS) system > elongation of exogenous fatty acid chains
Helianthus annuus, MapMan bin assignment (PLAZA 5.0)

Identifier: 5.1.4.6
Parent bin: Lipid metabolism > fatty acid biosynthesis > plastidial fatty acid synthase (ptFAS) system
Child terms with annotated genes: Lipid metabolism > fatty acid biosynthesis > plastidial fatty acid synthase (ptFAS) system > elongation of exogenous fatty acid chains > medium-chain acyl-ACP synthetase (1)

Lipid metabolism > fatty acid biosynthesis > plastidial fatty acid synthase (ptFAS) system > elongation of exogenous fatty acid chains > medium-chain acyl-ACP synthetase (1):
- HanXRQChr01g0022111
